Phytohormone action > signalling peptides > NCRP (non-cysteine-rich-peptide) category > PIP/PIPL-peptide activity
Saccharum spontaneum, MapMan bin assignment (PLAZA 5.0)

Identifier: 11.10.1.1
Parent bin: Phytohormone action > signalling peptides > NCRP (non-cysteine-rich-peptide) category
Child terms with annotated genes: Phytohormone action > signalling peptides > NCRP (non-cysteine-rich-peptide) category > PIP/PIPL-peptide activity > PIP/PIPL-precursor polypeptide (5); Phytohormone action > signalling peptides > NCRP (non-cysteine-rich-peptide) category > PIP/PIPL-peptide activity > PIP/PIPL peptide receptor (RLK7) (2)

Phytohormone action > signalling peptides > NCRP (non-cysteine-rich-peptide) category > PIP/PIPL-peptide activity > PIP/PIPL-precursor polypeptide (5):
Sspon.02G0036820-1B, Sspon.02G0036820-2C, Sspon.03G0023550-1A, Sspon.03G0023550-2B, Sspon.03G0023550-2T

Phytohormone action > signalling peptides > NCRP (non-cysteine-rich-peptide) category > PIP/PIPL-peptide activity > PIP/PIPL peptide receptor (RLK7) (2):
Sspon.02G0032280-4D, Sspon.02G0032280-3C
